A KEGG organism pathway
Organism: Rathayibacter toxicus WAC3373 (Prokaryotes > Bacteria > Actinomycetota > Rathayibacter)
Genes are placed on KEGG's reference pathway by orthology. The organism may not use every step.

## Reaction sequence 1
1. Pyruvate + Thiamin diphosphate => 2-(alpha-Hydroxyethyl)thiamine diphosphate. Pyruvate + Thiamin diphosphate <=> 2-(alpha-Hydroxyethyl)thiamine diphosphate + CO2 (R00014, EC 1.2.4.1). Catalysed by pyruvate dehydrogenase E1 component: APU90_01065.
2. 2-(alpha-Hydroxyethyl)thiamine diphosphate + Enzyme N6-(lipoyl)lysine <=> [Dihydrolipoyllysine-residue acetyltransferase] S-acetyldihydrolipoyllysine + Thiamin diphosphate (R03270, EC 1.2.4.1). Catalysed by pyruvate dehydrogenase E1 component: APU90_01065.
3. [Dihydrolipoyllysine-residue acetyltransferase] S-acetyldihydrolipoyllysine => Acetyl-CoA + Enzyme N6-(dihydrolipoyl)lysine. Acetyl-CoA + Enzyme N6-(dihydrolipoyl)lysine <=> CoA + [Dihydrolipoyllysine-residue acetyltransferase] S-acetyldihydrolipoyllysine (R02569, EC 2.3.1.12). Catalysed by pyruvate dehydrogenase E2 component (dihydrolipoyllysine-residue acetyltransferase): APU90_00265.
  Alternative to steps 1-3: Pyruvate => Acetyl-CoA. Pyruvate + CoA + NAD+ <=> Acetyl-CoA + CO2 + NADH + H+ (R00209, EC 1.2.1.104). Catalysed by pyruvate dehydrogenase E1 component: APU90_01065; dihydrolipoyl dehydrogenase: APU90_00260, APU90_05990; pyruvate dehydrogenase E2 component (dihydrolipoyllysine-residue acetyltransferase): APU90_00265.
4. Enzyme N6-(dihydrolipoyl)lysine <=> Enzyme N6-(lipoyl)lysine. Enzyme N6-(dihydrolipoyl)lysine + NAD+ <=> Enzyme N6-(lipoyl)lysine + NADH + H+ (R07618, EC 1.8.1.4). Catalysed by dihydrolipoyl dehydrogenase: APU90_00260, APU90_05990.

## Reaction sequence 2
1. Octanoyl-[acp] => [Lipoyl-carrier protein E2]-N6-octanoyl-L-lysine. Octanoyl-[acp] + Lipoyl-carrier protein E2 <=> [Lipoyl-carrier protein E2]-N6-octanoyl-L-lysine + Acyl-carrier protein (R12427, EC 2.3.1.181). Catalysed by lipoyl(octanoyl) transferase: APU90_00900.
2. [Lipoyl-carrier protein E2]-N6-octanoyl-L-lysine => Enzyme N6-(dihydrolipoyl)lysine. [Lipoyl-carrier protein E2]-N6-octanoyl-L-lysine + [Fe-S] cluster scaffold protein carrying a [4Fe-4S]2+ cluster + 2 S-Adenosyl-L-methionine + 2 Reduced [2Fe-2S] ferredoxin + 8 H+ <=> Enzyme N6-(dihydrolipoyl)lysine + [Fe-S] cluster scaffold protein + 2 Hydrogen sulfide + 4 Fe2+ + 2 L-Methionine + 2 5'-Deoxyadenosine + 2 Oxidized [2Fe-2S] ferredoxin (R12423, EC 2.8.1.8). Catalysed by lipoyl synthase: APU90_00905.
3. From the substrate of step 1: Octanoyl-[acp] => [Glycine cleavage system H]-N6-octanoyl-L-lysine. Octanoyl-[acp] + Glycine cleavage system H <=> [Glycine cleavage system H]-N6-octanoyl-L-lysine + Acyl-carrier protein (R12428, EC 2.3.1.181). Catalysed by lipoyl(octanoyl) transferase: APU90_00900.
4. [Glycine cleavage system H]-N6-octanoyl-L-lysine => Dihydrolipoylprotein. [Glycine cleavage system H]-N6-octanoyl-L-lysine + [Fe-S] cluster scaffold protein carrying a [4Fe-4S]2+ cluster + 2 S-Adenosyl-L-methionine + 2 Reduced [2Fe-2S] ferredoxin + 8 H+ <=> Dihydrolipoylprotein + [Fe-S] cluster scaffold protein + 2 Hydrogen sulfide + 4 Fe2+ + 2 L-Methionine + 2 5'-Deoxyadenosine + 2 Oxidized [2Fe-2S] ferredoxin (R12424, EC 2.8.1.8). Catalysed by lipoyl synthase: APU90_00905.

## Reaction sequence 3
1. Glycine + Lipoylprotein <=> [Protein]-S8-aminomethyldihydrolipoyllysine + CO2 (R03425, EC 1.4.4.2). Catalysed by glycine cleavage system P protein (glycine dehydrogenase): APU90_08910.
2. [Protein]-S8-aminomethyldihydrolipoyllysine + Tetrahydrofolate <=> Dihydrolipoylprotein + 5,10-Methylenetetrahydrofolate + Ammonia (R04125, EC 2.1.2.10). Catalysed by glycine cleavage system T protein (aminomethyltransferase): APU90_08900.
3. Dihydrolipoylprotein <=> Lipoylprotein. Dihydrolipoylprotein + NAD+ <=> Lipoylprotein + NADH + H+ (R03815, EC 1.8.1.4). Catalysed by dihydrolipoyl dehydrogenase: APU90_00260, APU90_05990.
4. From the substrate of step 2: Glycine + Tetrahydrofolate => Ammonia + 5,10-Methylenetetrahydrofolate. Glycine + Tetrahydrofolate + NAD+ <=> 5,10-Methylenetetrahydrofolate + Ammonia + CO2 + NADH + H+ (R01221, EC 1.4.1.27). Catalysed by glycine cleavage system P protein (glycine dehydrogenase): APU90_08910; dihydrolipoyl dehydrogenase: APU90_00260, APU90_05990; glycine cleavage system T protein (aminomethyltransferase): APU90_08900; glycine cleavage system H protein: APU90_08905.

## Further reactions
  Links Enzyme N6-(dihydrolipoyl)lysine + 2-Methylpropanoyl-CoA and [Dihydrolipoyllysine-residue (2-methylpropanoyl)transferase] S-(2-methylpropanoyl)dihydrolipoyllysine. 2-Methylpropanoyl-CoA + Enzyme N6-(dihydrolipoyl)lysine <=> CoA + [Dihydrolipoyllysine-residue (2-methylpropanoyl)transferase] S-(2-methylpropanoyl)dihydrolipoyllysine (R02662, EC 2.3.1.168). Catalysed by 2-oxoisovalerate dehydrogenase E2 component (dihydrolipoyl transacylase): APU90_04895.
  Links Enzyme N6-(dihydrolipoyl)lysine + (S)-2-Methylbutanoyl-CoA and [Dihydrolipoyllysine-residue (2-methylpropanoyl)transferase] S-(2-methylbutanoyl)dihydrolipoyllysine. (S)-2-Methylbutanoyl-CoA + Enzyme N6-(dihydrolipoyl)lysine <=> CoA + [Dihydrolipoyllysine-residue (2-methylpropanoyl)transferase] S-(2-methylbutanoyl)dihydrolipoyllysine (R03174, EC 2.3.1.168). Catalysed by 2-oxoisovalerate dehydrogenase E2 component (dihydrolipoyl transacylase): APU90_04895.
  Links Enzyme N6-(dihydrolipoyl)lysine + 3-Methylbutanoyl-CoA and [Dihydrolipoyllysine-residue (2-methylpropanoyl)transferase] S-(3-methylbutanoyl)dihydrolipoyllysine. 3-Methylbutanoyl-CoA + Enzyme N6-(dihydrolipoyl)lysine <=> CoA + [Dihydrolipoyllysine-residue (2-methylpropanoyl)transferase] S-(3-methylbutanoyl)dihydrolipoyllysine (R04097, EC 2.3.1.168). Catalysed by 2-oxoisovalerate dehydrogenase E2 component (dihydrolipoyl transacylase): APU90_04895.
  2-Oxoglutarate + Thiamin diphosphate => 3-Carboxy-1-hydroxypropyl-ThPP. 2-Oxoglutarate + Thiamin diphosphate <=> 3-Carboxy-1-hydroxypropyl-ThPP + CO2 (R00621, EC 1.2.4.2). Catalysed by multifunctional 2-oxoglutarate metabolism enzyme: kgd (APU90_08600).
  3-Carboxy-1-hydroxypropyl-ThPP + Enzyme N6-(lipoyl)lysine <=> [Dihydrolipoyllysine-residue succinyltransferase] S-succinyldihydrolipoyllysine + Thiamin diphosphate (R03316, EC 1.2.4.2). Catalysed by multifunctional 2-oxoglutarate metabolism enzyme: kgd.
  Links Thiamin diphosphate + 3-Methyl-2-oxobutanoic acid and 2-Methyl-1-hydroxypropyl-ThPP. 3-Methyl-2-oxobutanoic acid + Thiamin diphosphate <=> 2-Methyl-1-hydroxypropyl-ThPP + CO2 (R07599, EC 1.2.4.4). Catalysed by 2-oxoisovalerate dehydrogenase E1 component subunit alpha: APU90_04905, APU90_01735; 2-oxoisovalerate dehydrogenase E1 component subunit beta: APU90_01730, APU90_04900.
  Links 2-Methyl-1-hydroxypropyl-ThPP + Enzyme N6-(lipoyl)lysine and Thiamin diphosphate + [Dihydrolipoyllysine-residue (2-methylpropanoyl)transferase] S-(2-methylpropanoyl)dihydrolipoyllysine. 2-Methyl-1-hydroxypropyl-ThPP + Enzyme N6-(lipoyl)lysine <=> [Dihydrolipoyllysine-residue (2-methylpropanoyl)transferase] S-(2-methylpropanoyl)dihydrolipoyllysine + Thiamin diphosphate (R07600, EC 1.2.4.4). Catalysed by 2-oxoisovalerate dehydrogenase E1 component subunit alpha: APU90_04905, APU90_01735; 2-oxoisovalerate dehydrogenase E1 component subunit beta: APU90_01730, APU90_04900.
  Links Thiamin diphosphate + 4-Methyl-2-oxopentanoate and 3-Methyl-1-hydroxybutyl-ThPP. 4-Methyl-2-oxopentanoate + Thiamin diphosphate <=> 3-Methyl-1-hydroxybutyl-ThPP + CO2 (R07601, EC 1.2.4.4). Catalysed by 2-oxoisovalerate dehydrogenase E1 component subunit alpha: APU90_04905, APU90_01735; 2-oxoisovalerate dehydrogenase E1 component subunit beta: APU90_01730, APU90_04900.
  Links 3-Methyl-1-hydroxybutyl-ThPP + Enzyme N6-(lipoyl)lysine and Thiamin diphosphate + [Dihydrolipoyllysine-residue (2-methylpropanoyl)transferase] S-(3-methylbutanoyl)dihydrolipoyllysine. 3-Methyl-1-hydroxybutyl-ThPP + Enzyme N6-(lipoyl)lysine <=> [Dihydrolipoyllysine-residue (2-methylpropanoyl)transferase] S-(3-methylbutanoyl)dihydrolipoyllysine + Thiamin diphosphate (R07602, EC 1.2.4.4). Catalysed by 2-oxoisovalerate dehydrogenase E1 component subunit alpha: APU90_04905, APU90_01735; 2-oxoisovalerate dehydrogenase E1 component subunit beta: APU90_01730, APU90_04900.
  Links Thiamin diphosphate + (S)-3-Methyl-2-oxopentanoic acid and 2-Methyl-1-hydroxybutyl-ThPP. (S)-3-Methyl-2-oxopentanoic acid + Thiamin diphosphate <=> 2-Methyl-1-hydroxybutyl-ThPP + CO2 (R07603, EC 1.2.4.4). Catalysed by 2-oxoisovalerate dehydrogenase E1 component subunit alpha: APU90_04905, APU90_01735; 2-oxoisovalerate dehydrogenase E1 component subunit beta: APU90_01730, APU90_04900.
  Links 2-Methyl-1-hydroxybutyl-ThPP + Enzyme N6-(lipoyl)lysine and Thiamin diphosphate + [Dihydrolipoyllysine-residue (2-methylpropanoyl)transferase] S-(2-methylbutanoyl)dihydrolipoyllysine. 2-Methyl-1-hydroxybutyl-ThPP + Enzyme N6-(lipoyl)lysine <=> [Dihydrolipoyllysine-residue (2-methylpropanoyl)transferase] S-(2-methylbutanoyl)dihydrolipoyllysine + Thiamin diphosphate (R07604, EC 1.2.4.4). Catalysed by 2-oxoisovalerate dehydrogenase E1 component subunit alpha: APU90_04905, APU90_01735; 2-oxoisovalerate dehydrogenase E1 component subunit beta: APU90_01730, APU90_04900.
  [Dihydrolipoyllysine-residue succinyltransferase] S-succinyldihydrolipoyllysine => Succinyl-CoA + Enzyme N6-(dihydrolipoyl)lysine. Succinyl-CoA + Enzyme N6-(dihydrolipoyl)lysine <=> CoA + [Dihydrolipoyllysine-residue succinyltransferase] S-succinyldihydrolipoyllysine (R02570, EC 2.3.1.61). Catalysed by multifunctional 2-oxoglutarate metabolism enzyme: kgd.
  (R)-Lipoate => Lipoyl-AMP. ATP + (R)-Lipoate <=> Diphosphate + Lipoyl-AMP (R07770, EC 6.3.1.20). Catalysed by lipoate---protein ligase: APU90_04100.
  Octanoic acid => [Lipoyl-carrier protein E2]-N6-octanoyl-L-lysine. ATP + Octanoic acid + Lipoyl-carrier protein E2 <=> [Lipoyl-carrier protein E2]-N6-octanoyl-L-lysine + AMP + Diphosphate (R12429, EC 6.3.1.20). Catalysed by lipoate---protein ligase: APU90_04100.
  (R)-Lipoate => Lipoylprotein. ATP + (R)-Lipoate + Glycine cleavage system H <=> Lipoylprotein + AMP + Diphosphate (R12433, EC 6.3.1.20). Catalysed by lipoate---protein ligase: APU90_04100.
  Dihydrolipoate => Dihydrolipoyl-AMP. ATP + Dihydrolipoate <=> Dihydrolipoyl-AMP + Diphosphate (R12434). Catalysed by lipoate---protein ligase: APU90_04100.
  (R)-Lipoate => Enzyme N6-(lipoyl)lysine. ATP + (R)-Lipoate + Lipoyl-carrier protein E2 <=> Enzyme N6-(lipoyl)lysine + AMP + Diphosphate (R12449, EC 6.3.1.20). Catalysed by lipoate---protein ligase: APU90_04100.

Name of this pathway: Lipoic acid metabolism - Rathayibacter toxicus WAC3373
KEGG pathway rtc00785
Class: Metabolism > Metabolism of cofactors and vitamins

## Modules complete in this genome
  Glycine cleavage system (M00621)
  Pyruvate oxidation, pyruvate => acetyl-CoA (M00307)
  Lipoic acid biosynthesis, plants and bacteria, octanoyl-ACP => dihydrolipoyl-E2/H (M00881)
